Organism: Colletotrichum spinosum. Proteins placed by automatic annotation (unreviewed entries).

Sub-pathway: lanosterol from farnesyl diphosphate
Step 1 of 3: squalene synthase (EC 2.5.1.21). Genes: erg-6 (C8035_v004518, A0A4R8PQV7)
  2 (2E,6E)-farnesyl diphosphate + NADH + H(+) = squalene + 2 diphosphate + NAD(+) [RHEA:32299]
  2 (2E,6E)-farnesyl diphosphate + NADPH + H(+) = squalene + 2 diphosphate + NADP(+) [RHEA:32295]
Step 2 of 3: squalene monooxygenase (EC 1.14.14.17). Genes: ERG1 (C8035_v007214, A0A4R8QJT5)
  squalene + reduced [NADPH--hemoprotein reductase] + O2 = (S)-2,3-epoxysqualene + oxidized [NADPH--hemoprotein reductase] + H2O + H(+) [RHEA:25282]

Pathway: lanosterol biosynthesis (terpene metabolism) in Colletotrichum spinosum.
